Organism: Gallibacterium genomosp. 2. Proteins placed by automatic annotation (unreviewed entries).

Sub-pathway: CDP-diacylglycerol from sn-glycerol 3-phosphate
Step 1 of 3: glycerol-3-phosphate 1-O-acyltransferase (EC 2.3.1.15). Genes: plsB (P375_04290, A0A0A2Y6C5)
  sn-glycerol 3-phosphate + an acyl-CoA = a 1-acyl-sn-glycero-3-phosphate + CoA [RHEA:15325]
Step 2 of 3: 1-acylglycerol-3-phosphate O-acyltransferase (EC 2.3.1.51). Genes: P375_07155 (A0A0A2Y2Q9)
  a 1-acyl-sn-glycero-3-phosphate + an acyl-CoA = a 1,2-diacyl-sn-glycero-3-phosphate + CoA [RHEA:19709]
Step 3 of 3: phosphatidate cytidylyltransferase (EC 2.7.7.41). Genes: P375_08670 (A0A0A2Y0A0)
  a 1,2-diacyl-sn-glycero-3-phosphate + CTP + H(+) = a CDP-1,2-diacyl-sn-glycerol + diphosphate [RHEA:16229]

Pathway: CDP-diacylglycerol biosynthesis (phospholipid metabolism) in Gallibacterium genomosp. 2.
